Pentose and glucuronate interconversions - Dendrobium catenatum
KEGG pathway dct00040
Organism: Dendrobium catenatum (Eukaryotes > Plants > Monocots > Orchid family)
Projected from a reference pathway through KEGG orthologs, so not all of it need apply to this organism.
Class: Metabolism > Carbohydrate metabolism

[Pectin degradation (module M00081, complete in this genome)]
1. Pectin => Pectate. Pectin + n H2O <=> n Methanol + Pectate (R02362, EC 3.1.1.11). Catalysed by pectinesterase: 110102519, 110110519, 110112424, 110112425, 110098512, 110093854, 110093878, 110106601, 110103997, 110109022, 110092954, 110108761, 110109782, 110114953, 110093751, 110113677, 110113370, 114580876, 110115516.
2. Pectate => Digalacturonate. Pectate + H2O <=> Digalacturonate + Pectate (R02360, EC 3.2.1.15). Catalysed by polygalacturonase: 110095574, 110095586, 110109706, 110105088, 110105089, 110111557, 110111560, 110100449, 110098686, 110107056, 114580464.
3. Digalacturonate => D-Galacturonate. Digalacturonate + H2O <=> 2 D-Galacturonate (R07413, EC 3.2.1.67). Catalysed by galacturan 1,4-alpha-galacturonidase: 110095384, 110099191, 110096920, 110095843, 110111272, 110094836.

[UDP-GlcA biosynthesis, myo-inositol => GlcA => UDP-GlcA (module M00994, complete in this genome)]
1. myo-Inositol => D-Glucuronate. myo-Inositol + Oxygen <=> D-Glucuronate + H2O (R01184, EC 1.13.99.1). Catalysed by inositol oxygenase: 110092758.
2. D-Glucuronate <=> D-Glucuronate 1-phosphate. ATP + D-Glucuronate <=> ADP + D-Glucuronate 1-phosphate (R01476, EC 2.7.1.43). Catalysed by glucuronokinase: 110109625.
3. D-Glucuronate 1-phosphate <=> UDP-glucuronate. UTP + D-Glucuronate 1-phosphate <=> Diphosphate + UDP-glucuronate (R01381, EC 2.7.7.64). Catalysed by UDP-sugar pyrophosphorylase: 110114106.

[Further reactions]
UDP-glucose <=> UDP-glucuronate. UDP-glucose + H2O + 2 NAD+ <=> UDP-glucuronate + 2 NADH + 2 H+ (R00286, EC 1.1.1.22). Catalysed by UDPglucose 6-dehydrogenase: 110114093, 110097781.
D-Glucuronate <=> L-Gulonate. L-Gulonate + NADP+ <=> D-Glucuronate + NADPH + H+ (R01481, EC 1.1.1.2). Catalysed by alcohol dehydrogenase (NADP+): 110114175, 110114164, 110114165, 110115211, 110093981, 114579930.
Xylitol <=> D-Xylulose. Xylitol + NAD+ <=> D-Xylulose + NADH + H+ (R01896, EC 1.1.1.14). Catalysed by L-iditol 2-dehydrogenase: 110101547, 110105125.
D-Xylulose <=> D-Xylulose 5-phosphate. ATP + D-Xylulose <=> ADP + D-Xylulose 5-phosphate (R01639, EC 2.7.1.17). Catalysed by xylulokinase: 110098013.
D-Glucose 1-phosphate => UDP-glucose. UTP + D-Glucose 1-phosphate <=> Diphosphate + UDP-glucose (R00289, EC 2.7.7.64, 2.7.7.9). Catalysed by UTP--glucose-1-phosphate uridylyltransferase: 110093903; UDP-sugar pyrophosphorylase: 110114106.
D-Xylose <=> D-Xylulose (R01432, EC 5.3.1.5). Catalysed by xylose isomerase: 110109488.
Pectate => D-Galacturonate. Pectate + H2O <=> D-Galacturonate + Pectate (R01982, EC 3.2.1.15, 3.2.1.67). Catalysed by polygalacturonase: 110095574, 110095586, 110109706, 110105088, 110105089, 110111557, 110111560, 110100449, 110098686, 110107056, 114580464; galacturan 1,4-alpha-galacturonidase: 110095384, 110099191, 110096920, 110095843, 110111272, 110094836.
Pectate => 4-(4-Deoxy-alpha-D-gluc-4-enuronosyl)-D-galacturonate. Pectate <=> 4-(4-Deoxy-alpha-D-gluc-4-enuronosyl)-D-galacturonate + Pectate (R02361, EC 4.2.2.2). Catalysed by pectate lyase: 110115074, 110115078, 110099698, 110105117, 110105129, 110111116, 110107801, 110105151, 110105152, 110115929, 110095389, 110092061, 110097156, 110111237.
D-Ribulose 5-phosphate <=> D-Xylulose 5-phosphate (R01529, EC 5.1.3.1). Catalysed by ribulose-phosphate 3-epimerase: 110108613, 110101448.
D-Ribulose <=> D-Ribulose 5-phosphate. ATP + D-Ribulose <=> ADP + D-Ribulose 5-phosphate (R01526, EC 2.7.1.47). Catalysed by D-ribulokinase: 110096845; D-ribulokinase: 110108935.

[Modules complete in this genome]
Pectin degradation (M00081)
UDP-GlcA biosynthesis, myo-inositol => GlcA => UDP-GlcA (M00994)
